Organism: Brachypodium distachyon
Source: MapMan bin assignment (PLAZA 5.0)

Receptor protein (1):
LOC100825861

Transducer (1):
LOC100835618

Modulator (6):
LOC100844688, LOC100837720, LOC100822561, LOC100845733, LOC100831510, LOC100838396

Transducer (1):
LOC100831714

MapMan bin: Phytohormone action > strigolactone > perception and signal transduction
Identifier: 11.9.2
Parent bin: Phytohormone action > strigolactone
Child terms with annotated genes: Phytohormone action > strigolactone > perception and signal transduction > receptor protein (D14) (1); Phytohormone action > strigolactone > perception and signal transduction > signal transducer (MAX2) (1); Phytohormone action > strigolactone > perception and signal transduction > signal modulator (SMXL) (6); Phytohormone action > strigolactone > perception and signal transduction > signal transducer (KUF1) (1)
